Malonyl-CoA biosynthesis in Rhodococcoides kyotonense

Class: Lipid metabolism. Proteins placed by automatic annotation (unreviewed entries).

Sub-pathway: malonyl-CoA from acetyl-CoA
Step 1 of 1: biotin carboxylase (EC 6.3.4.14). Genes: SAMN05421642_12129 (A0A239MQY4)
  N(6)-biotinyl-L-lysyl-[protein] + hydrogencarbonate + ATP = N(6)-carboxybiotinyl-L-lysyl-[protein] + ADP + phosphate + H(+) [RHEA:13501]
Step 1 of 1: acetyl-CoA carboxytransferase (EC 2.1.3.15). Genes: SAMN05421642_115106 (A0A239M308)
  N(6)-carboxybiotinyl-L-lysyl-[protein] + acetyl-CoA = N(6)-biotinyl-L-lysyl-[protein] + malonyl-CoA [RHEA:54728]
